Glycogen biosynthesis in Candidatus Photodesmus blepharonis

Class: Glycan biosynthesis. Proteins placed by automatic annotation (unreviewed entries).

Member: glucose-1-phosphate adenylyltransferase (EC 2.7.7.27). Genes: glgC2 (CF67_03054, A0A084CN95)
  alpha-D-glucose 1-phosphate + ATP + H(+) = ADP-alpha-D-glucose + diphosphate [RHEA:12120]
Member: starch synthase (EC 2.4.1.21). Genes: glgA (CF67_01107, A0A084CPE3)
  [(1->4)-alpha-D-glucosyl](n) + ADP-alpha-D-glucose = [(1->4)-alpha-D-glucosyl](n+1) + ADP + H(+) [RHEA:18189]
Other members. Genes: glgB (CF67_06044, A0A084CMH2)
